Organism: Gracilibacillus dipsosauri. Proteins placed by automatic annotation (unreviewed entries).

Sub-pathway: CoA from (R)-pantothenate
Step 1 of 5: pantothenate kinase (EC 2.7.1.33). Genes: coaX (DLJ74_13455, A0A317KWG0)
  (R)-pantothenate + ATP = (R)-4'-phosphopantothenate + ADP + H(+) [RHEA:16373]
Step 3 of 5: phosphopantothenoylcysteine decarboxylase (EC 4.1.1.36); phosphopantothenate--cysteine ligase (CTP) (EC 6.3.2.5). Genes: coaBC (DLJ74_10925, A0A317L206)
  N-[(R)-4-phosphopantothenoyl]-L-cysteine + H(+) = (R)-4'-phosphopantetheine + CO2 [RHEA:16793]
  (R)-4'-phosphopantothenate + L-cysteine + CTP = N-[(R)-4-phosphopantothenoyl]-L-cysteine + CMP + diphosphate + H(+) [RHEA:19397]
Step 4 of 5: pantetheine-phosphate adenylyltransferase (EC 2.7.7.3). Genes: coaD (DLJ74_11185, A0A317L250)
  (R)-4'-phosphopantetheine + ATP + H(+) = 3'-dephospho-CoA + diphosphate [RHEA:19801]
Step 5 of 5: dephospho-CoA kinase (EC 2.7.1.24). Genes: coaE (DLJ74_06925, A0A317KXQ1)
  3'-dephospho-CoA + ATP = ADP + CoA + H(+) [RHEA:18245]

Pathway: coenzyme A biosynthesis (cofactor biosynthesis) in Gracilibacillus dipsosauri.
